Pathway: Glycerolipid metabolism - Lactococcus taiwanensis
KEGG pathway lti00561
Organism: Lactococcus taiwanensis (Prokaryotes > Bacteria > Bacilli > Lactococcus)
The steps and any description are KEGG's general ones. This genome's genes are matched to them by orthology.
Class: Metabolism > Lipid metabolism

## Reactions
- 1-Acyl-sn-glycerol 3-phosphate => Phosphatidate. Phosphatidate + CoA <=> 1-Acyl-sn-glycerol 3-phosphate + Acyl-CoA (R02241, EC 2.3.1.51). Catalysed by 1-acyl-sn-glycerol-3-phosphate acyltransferase: JW886_01460.
- Glycerol => sn-Glycerol 3-phosphate. ATP + Glycerol <=> ADP + sn-Glycerol 3-phosphate (R00847, EC 2.7.1.30). Catalysed by glycerol kinase: glpK (JW886_02195).
- Acyl phosphate + sn-Glycerol 3-phosphate => 1-Acyl-sn-glycerol 3-phosphate. Acyl phosphate + sn-Glycerol 3-phosphate <=> 1-Acyl-sn-glycerol 3-phosphate + Orthophosphate (R12241, EC 2.3.1.275). Catalysed by acyl phosphate:glycerol-3-phosphate acyltransferase: plsY (JW886_05160).
- 1,2-Diacyl-sn-glycerol => Phosphatidate. ATP + 1,2-Diacyl-sn-glycerol <=> ADP + Phosphatidate (R02240, EC 2.7.1.107). Catalysed by diacylglycerol kinase (ATP): JW886_03005.
- Diglucosyldiacylglycerol => Glycerophosphoglycoglycerolipid. Phosphatidylglycerol + Diglucosyldiacylglycerol <=> 1,2-Diacyl-sn-glycerol + Glycerophosphoglycoglycerolipid (R05081, EC 2.7.8.20). Catalysed by lipoteichoic acid synthase: JW886_04405.
- 1,2-Diacyl-sn-glycerol => 1,2-Diacyl-3-alpha-D-glucosyl-sn-glycerol. UDP-glucose + 1,2-Diacyl-sn-glycerol <=> UDP + 1,2-Diacyl-3-alpha-D-glucosyl-sn-glycerol (R10850, EC 2.4.1.337). Catalysed by 1,2-diacylglycerol 3-alpha-glucosyltransferase: JW886_00420.
- 1,2-Diacyl-3-alpha-D-glucosyl-sn-glycerol => alpha-Kojibiosyldiacylglycerol. UDP-glucose + 1,2-Diacyl-3-alpha-D-glucosyl-sn-glycerol <=> UDP + alpha-Kojibiosyldiacylglycerol (R05164, EC 2.4.1.208). Catalysed by 1,2-diacylglycerol-3-alpha-glucose alpha-1,2-glucosyltransferase: JW886_00415.
- alpha-Kojibiosyldiacylglycerol => Glycerophosphoglycoglycerolipid. Phosphatidylglycerol + alpha-Kojibiosyldiacylglycerol <=> 1,2-Diacyl-sn-glycerol + Glycerophosphoglycoglycerolipid (R10849, EC 2.7.8.20). Catalysed by lipoteichoic acid synthase: JW886_04405.
- D-Glycerate => 2-Phospho-D-glycerate. D-Glycerate + ATP <=> 2-Phospho-D-glycerate + ADP (R08572, EC 2.7.1.165). Catalysed by glycerate 2-kinase: JW886_04615.
- Acyl-[acyl-carrier protein] => Acyl phosphate. Acyl-[acyl-carrier protein] + Orthophosphate <=> Acyl phosphate + Acyl-carrier protein (R12240, EC 2.3.1.274). Catalysed by phosphate acyltransferase: plsX (JW886_01300).
